Pyrimidine biosynthesis in Candidatus Roizmanbacteria bacterium

Genome GCA_016700135.1 (Other_Bacteria); 7 of 10 orthologous groups present.

- PyrD, Dihydroorotate dehydrogenase (COG0167; EC 1.3.5.2): IPM65_01605 (QQS44274.1, 516 aa), IPM65_04245 (QQS43343.1, 306 aa)
  (S)-dihydroorotate + a quinone = orotate + a quinol
- PyrE, Orotate phosphoribosyltransferase (COG0461; EC 2.4.2.10): IPM65_04280 (QQS43349.1, 206 aa)
  orotidine 5'-phosphate + diphosphate = orotate + 5-phospho-alpha-D-ribose 1-diphosphate
- PyrF, Orotidine-5'-phosphate decarboxylase (COG0284; EC 4.1.1.23): IPM65_04225 (QQS43339.1, 275 aa), IPM65_04275 (QQS43348.1, 270 aa)
  orotidine 5'-phosphate + H(+) = UMP + CO2
- Adk, Adenylate kinase (COG0563; EC 2.7.4.3): IPM65_07475 (QQS43943.1, 374 aa)
  AMP + ATP = 2 ADP
- PyrH, Uridylate kinase (COG0528; EC 2.7.4.22): IPM65_00855 (QQS44139.1, 442 aa)
  UMP + ATP = UDP + ADP
- Ndk, Nucleoside diphosphate kinase (COG0105; EC 2.7.4.6): IPM65_03685 (QQS44672.1, 192 aa)
  (1) a ribonucleoside 5'-diphosphate + ATP = a ribonucleoside 5'-triphosphate + ADP. (2) a 2'-deoxyribonucleoside 5'-diphosphate + ATP = a 2'-deoxyribonucleoside 5'-triphosphate + ADP
- PyrG, CTP synthase (UTP-ammonia lyase) (COG0504; EC 6.3.4.2): IPM65_06075 (QQS43678.1, 562 aa)
  UTP + L-glutamine + ATP + H2O = CTP + L-glutamate + ADP + phosphate + 2 H(+)
Not found in this genome: PyrB (COG0540), PyrC (COG0418), AllB (COG0044)
